Phosphatidylserine biosynthesis in Ailuropoda melanoleuca

Class: Phospholipid metabolism. Proteins placed by automatic annotation (unreviewed entries).

Member: L-serine-phosphatidylethanolamine phosphatidyltransferase (EC 2.7.8.29). Genes: PTDSS2 (A0A7N5JCX4)
  a 1,2-diacyl-sn-glycero-3-phosphoethanolamine + L-serine = a 1,2-diacyl-sn-glycero-3-phospho-L-serine + ethanolamine [RHEA:27606]
  1-octadecanoyl-2-(9Z-octadecenoyl)-sn-glycero-3-phosphoethanolamine + L-serine = 1-octadecanoyl-2-(9Z-octadecenoyl)-sn-glycero-3-phospho-L-serine + ethanolamine [RHEA:40795]
  1-(1Z-octadecenyl)-2-(4Z,7Z,10Z,13Z,16Z,19Z-docosahexaenoyl)-sn-glycero-3-phosphoethanolamine + L-serine = 1-(1Z-octadecenyl)-2-(4Z,7Z,10Z,13Z,16Z,19Z-docosahexaenoyl)-sn-glycero-3-phospho-L-serine + ethanolamine [RHEA:41496]
  1-octadecanoyl-2-(5Z,8Z,11Z,14Z)-eicosatetraenoyl-sn-glycero-3-phosphoethanolamine + L-serine = 1-octadecanoyl-2-(5Z,8Z,11Z,14Z)-eicosatetraenoyl-sn-glycero-3-phosphoserine + ethanolamine [RHEA:41500]
  1-hexadecanoyl-2-(9Z-octadecenoyl)-sn-glycero-3-phosphoethanolamine + L-serine = 1-hexadecanoyl-2-(9Z-octadecenoyl)-sn-glycero-3-phospho-L-serine + ethanolamine [RHEA:41484]
  1-octadecanoyl-2-(4Z,7Z,10Z,13Z,16Z,19Z-docosahexaenoyl)-sn-glycero-3-phosphoethanolamine + L-serine = 1-octadecanoyl-2-(4Z,7Z,10Z,13Z,16Z,19Z-docosahexaenoyl)-sn-glycero-3-phosphoserine + ethanolamine [RHEA:41492]
  1-hexadecanoyl-2-(4Z,7Z,10Z,13Z,16Z,19Z-docosahexaenoyl)-sn-glycero-3-phosphoethanolamine + L-serine = 1-hexadecanoyl-2-(4Z,7Z,10Z,13Z,16Z,19Z-docosahexaenoyl)-sn-glycero-3-phosphoserine + ethanolamine [RHEA:41488]
  1-(1Z-octadecenyl)-2-(9Z-octadecenoyl)-sn-glycero-3-phosphoethanolamine + L-serine = 1-(1Z-octadecenyl)-2-(9Z-octadecenoyl)-sn-glycero-3-phospho-L-serine + ethanolamine [RHEA:41600]
  1-(1Z-octadecenyl)-2-(5Z,8Z,11Z,14Z- eicosatetraenoyl)-sn-glycero-3-phosphoethanolamine + L-serine = 1-(1Z-octadecenyl)-2-(5Z,8Z,11Z,14Z-eicosatetraenoyl)-sn-glycero-3-phospho-L-serine + ethanolamine [RHEA:41604]
Member: L-serine-phosphatidylethanolamine phosphatidyltransferase (EC 2.7.8.29). Genes: PTDSS2 (G1LV92)
  a 1,2-diacyl-sn-glycero-3-phosphoethanolamine + L-serine = a 1,2-diacyl-sn-glycero-3-phospho-L-serine + ethanolamine [RHEA:27606]
  1-(1Z-octadecenyl)-2-(4Z,7Z,10Z,13Z,16Z,19Z-docosahexaenoyl)-sn-glycero-3-phosphoethanolamine + L-serine = 1-(1Z-octadecenyl)-2-(4Z,7Z,10Z,13Z,16Z,19Z-docosahexaenoyl)-sn-glycero-3-phospho-L-serine + ethanolamine [RHEA:41496]
  1-octadecanoyl-2-(5Z,8Z,11Z,14Z)-eicosatetraenoyl-sn-glycero-3-phosphoethanolamine + L-serine = 1-octadecanoyl-2-(5Z,8Z,11Z,14Z)-eicosatetraenoyl-sn-glycero-3-phosphoserine + ethanolamine [RHEA:41500]
  1-hexadecanoyl-2-(9Z-octadecenoyl)-sn-glycero-3-phosphoethanolamine + L-serine = 1-hexadecanoyl-2-(9Z-octadecenoyl)-sn-glycero-3-phospho-L-serine + ethanolamine [RHEA:41484]
  1-(1Z-octadecenyl)-2-(5Z,8Z,11Z,14Z- eicosatetraenoyl)-sn-glycero-3-phosphoethanolamine + L-serine = 1-(1Z-octadecenyl)-2-(5Z,8Z,11Z,14Z-eicosatetraenoyl)-sn-glycero-3-phospho-L-serine + ethanolamine [RHEA:41604]
  1-octadecanoyl-2-(4Z,7Z,10Z,13Z,16Z,19Z-docosahexaenoyl)-sn-glycero-3-phosphoethanolamine + L-serine = 1-octadecanoyl-2-(4Z,7Z,10Z,13Z,16Z,19Z-docosahexaenoyl)-sn-glycero-3-phosphoserine + ethanolamine [RHEA:41492]
  1-(1Z-octadecenyl)-2-(9Z-octadecenoyl)-sn-glycero-3-phosphoethanolamine + L-serine = 1-(1Z-octadecenyl)-2-(9Z-octadecenoyl)-sn-glycero-3-phospho-L-serine + ethanolamine [RHEA:41600]
  1-octadecanoyl-2-(9Z-octadecenoyl)-sn-glycero-3-phosphoethanolamine + L-serine = 1-octadecanoyl-2-(9Z-octadecenoyl)-sn-glycero-3-phospho-L-serine + ethanolamine [RHEA:40795]
  1-hexadecanoyl-2-(4Z,7Z,10Z,13Z,16Z,19Z-docosahexaenoyl)-sn-glycero-3-phosphoethanolamine + L-serine = 1-hexadecanoyl-2-(4Z,7Z,10Z,13Z,16Z,19Z-docosahexaenoyl)-sn-glycero-3-phosphoserine + ethanolamine [RHEA:41488]
Member: L-serine-phosphatidylethanolamine phosphatidyltransferase (EC 2.7.8.29). Genes: PTDSS1 (D2HFX8)
  a 1,2-diacyl-sn-glycero-3-phosphoethanolamine + L-serine = a 1,2-diacyl-sn-glycero-3-phospho-L-serine + ethanolamine [RHEA:27606]
  a 1,2-diacyl-sn-glycero-3-phosphocholine + L-serine = a 1,2-diacyl-sn-glycero-3-phospho-L-serine + choline [RHEA:45088]
